Nucleotide Metabolism in Actinoplanes utahensis NRRL 12052
Subsystem of EMBL GEMs Actinoplanes utahensis NRRL 12052, a genome-scale metabolic model of Actinoplanes utahensis NRRL 12052. It holds 3 reactions and 3 genes.
The model file names no subsystems; reactions are grouped by the subsystem or pathway that their identifiers have in BiGG, VMH, KEGG or MetaCyc, so a group may be only a fragment of its pathway.

reaction | equation | compartment | EC | gene rule | PMID
Adenylate kinase (Inorganic triphosphate) | AMP + Inorganic triphosphate ⇌ ADP + Diphosphate | cytosol | 2.7.4.3 | WP_043531067.1 | -
CTP synthase  NH3 | ATP + Ammonium + UTP → ADP + CTP + 2 H+ + Phosphate | cytosol | 6.3.4.2 | WP_043528370.1 | -
5-Methylcytosine aminohydrolase | H+ + H2O + 5-Methylcytosine ⇌ Ammonium + Thymine | cytosol | 3.5.4.1 | WP_043533032.1 | -

Genes: WP_043531067.1, WP_043528370.1, WP_043533032.1